L-tyrosine biosynthesis in Gracilibacillus oryzae

Class: Amino-acid biosynthesis. Proteins placed by automatic annotation (unreviewed entries).

Sub-pathway: (4-hydroxyphenyl)pyruvate from prephenate (NAD(+) route)
Step 1 of 1: prephenate dehydrogenase (EC 1.3.1.12). Genes: F9U64_04835 (A0A7C8GUP0)
  prephenate + NAD(+) = 3-(4-hydroxyphenyl)pyruvate + CO2 + NADH [RHEA:13869]
